# Bacterial chemotaxis - Parasedimentitalea psychrophila
KEGG pathway ppso02030
Organism: Parasedimentitalea psychrophila (Prokaryotes > Bacteria > Alphaproteobacteria > Parasedimentitalea)
Derived from the reference map by orthology, which does not show that the pathway is active here.
Class: Cellular Processes > Cell motility

Interactions and regulation (reference wiring, genes placed by orthology)
- QPJ95_23940 [cheA] activates QPJ95_23925 [cheY]/QPJ95_23945 [cheY] and QPJ95_23955 [cheB] by phosphorylation.
- QPJ95_23955 [cheB] activates and inhibits QPJ95_22205 [mcp] group (QPJ95_22205 [mcp], QPJ95_22210 [mcp], QPJ95_23610 [mcp], QPJ95_01395 [mcp], QPJ95_05275 [mcp], QPJ95_05515 [mcp], QPJ95_10275 [mcp], QPJ95_18985 [mcp], QPJ95_19000 [mcp]) by demethylation.
- QPJ95_22205 [mcp] group activates the complex of QPJ95_23935 [cheW] + QPJ95_23940 [cheA].
- QPJ95_23925 [cheY]/QPJ95_23945 [cheY] acts indirectly on the complex of QPJ95_07575 [fliN] + QPJ95_22840 [fliM] + QPJ95_13190 [fliG].
- The complex of QPJ95_07575 [fliN] + QPJ95_22840 [fliM] + QPJ95_13190 [fliG] acts indirectly on the complex of motA + QPJ95_12015 [motB]/QPJ95_07620 [motB].
- QPJ95_23960 [cheD] activates QPJ95_22205 [mcp] group.
- QPJ95_23930 [cheR] activates and inhibits QPJ95_22205 [mcp] group by methylation.
- QPJ95_07575 [fliN] inhibits QPJ95_23925 [cheY]/QPJ95_23945 [cheY] by dephosphorylation.
- D-Ribose activates QPJ95_22385 [rbsB]/QPJ95_01635 [rbsB].
- Dipeptide activates QPJ95_11450 [dppA].

Genes
- QPJ95_22205: methyl-accepting chemotaxis protein [K03406]
- QPJ95_22210: methyl-accepting chemotaxis protein [K03406]
- QPJ95_23610: globin-coupled sensor protein [K03406]
- QPJ95_01395: methyl-accepting chemotaxis protein [K03406]
- QPJ95_05275: methyl-accepting chemotaxis protein [K03406]
- QPJ95_05515: methyl-accepting chemotaxis protein [K03406]
- QPJ95_10275: methyl-accepting chemotaxis protein [K03406]
- QPJ95_18985: methyl-accepting chemotaxis protein [K03406]
- QPJ95_19000: methyl-accepting chemotaxis protein [K03406]
- QPJ95_22385: sugar ABC transporter substrate-binding protein [K10439]
- QPJ95_01635: substrate-binding domain-containing protein [K10439]
- QPJ95_11450: ABC transporter substrate-binding protein [K12368]
- QPJ95_23940: chemotaxis protein CheA [K03407; EC 2.7.13.3]
- QPJ95_23935: chemotaxis protein CheW [K03408]
- QPJ95_23925: response regulator [K03413]
- QPJ95_23945: response regulator [K03413]
- QPJ95_23955: CheB methylesterase domain-containing protein [K03412; EC 3.1.1.61, 3.5.1.44]
- QPJ95_23960: chemotaxis protein CheD [K03411; EC 3.5.1.44]
- QPJ95_23930: protein-glutamate O-methyltransferase [K00575; EC 2.1.1.80]
- QPJ95_13190: FliG C-terminal domain-containing protein [K02410]
- QPJ95_22840: FliM/FliN family flagellar motor C-terminal domain-containing protein [K02416]
- QPJ95_07575: FliM/FliN family flagellar motor C-terminal domain-containing protein [K02417]
- motA (QPJ95_07545): flagellar motor stator protein MotA [K02556]
- QPJ95_12015: peptidoglycan -binding protein [K02557]
- QPJ95_07620: flagellar motor protein MotB [K02557]
